A KEGG organism pathway
Organism: Prevotella nigrescens (Prokaryotes > Bacteria > Bacteroidota > Prevotella)
Projected from a reference pathway through KEGG orthologs, so not all of it need apply to this organism.
Only part of this genome's gene assignments is listed here.

Genes
* ligA (J5A59_10005): DNA ligase (NAD+) [K01972; EC 6.5.1.2]
* polA (J5A59_04390): DNA polymerase I [K02335; EC 2.7.7.7]
* uvrA (J5A59_08410): excinuclease ABC subunit A [K03701]
* uvrA (J5A59_09450): excinuclease ABC subunit A [K03701]
* uvrB (J5A59_09420): excinuclease ABC subunit B [K03702]
* uvrC (J5A59_04415): excinuclease ABC subunit C [K03703]
* mfd (J5A59_10630): transcription-repair coupling factor (superfamily II helicase) [K03723; EC 5.6.2.4]

This pathway is Nucleotide excision repair - Prevotella nigrescens.
KEGG pathway pni03420
Class: Genetic Information Processing > Replication and repair
